L-homomethionine biosynthesis

Organism: Zea mays Tzi8
Source: MaizeGDB_E2P2_Tzi8 E2P2 pathway table (computationally predicted pathway/genome database)

Reactions in order:
1. L-methionine + a 2-oxo carboxylate <=> 4-(methylsulfanyl)-2-oxobutanoate + a proteinogenic amino acid (EC 2.6.1.88; R15-RXN)
   no enzyme is linked to this step in the database
2. 4-(methylsulfanyl)-2-oxobutanoate + acetyl-CoA + H2O => H+ + 2-(2'-methylthio)ethylmalate + coenzyme A (EC 2.3.3.c; RXN-2202)
   enzyme: enzyme, encoded by Zm00042ab310950
3. 2-(2'-methylthio)ethylmalate <=> 2-(2'-methylthio)ethylmaleate + H2O (RXN-18182)
   no enzyme is linked to this step in the database
4. 2-(2'-methylthio)ethylmaleate + H2O <=> 3-(2'-methylthio)ethylmalate (RXN-18183)
   no enzyme is linked to this step in the database
5. 3-(2'-methylthio)ethylmalate + NAD+ => 2-[2-(methylthio)ethyl]-3-oxobutanedioate + NADH + H+ (EC 1.1.1; RXN-2204)
   no enzyme is linked to this step in the database
6. 2-[2-(methylthio)ethyl]-3-oxobutanedioate + H+ => 5-(methylthio)-2-oxopentanoate + CO2 (RXN-18198; spontaneous)
7. 5-(methylthio)-2-oxopentanoate + a proteinogenic amino acid <=> L-homomethionine + a 2-oxo carboxylate (EC 2.6.1; RXN-2205)
   no enzyme is linked to this step in the database

Genes (1): Zm00042ab310950

Identifier: PWY-1186
Synonyms: L-methionine chain elongation pathway; methionine chain elongation pathway
Pathway class: Other Amino Acid Biosynthesis
Linked pathways: L-homomethionine -> aliphatic glucosinolate biosynthesis, side chain elongation cycle -> glucosinolate biosynthesis from homomethionine
Evidence in the reference record: experimental
References: PMID 11706188, 12049923, 17056707

Summary (from the reference record of this pathway):
Homomethionine is a non-protein amino acid. Homomethionine is synthesized from methionine via chain elongation. Transamination of methionine first forms a 2-oxo acid. The 2-oxo acid is then extended by one methyl group by a condensation reaction, an isomerization reaction, and a oxidative decarboxylation reaction. The newly formed 2-oxo acid can be transaminated to homomethionine or undergo further cycles of condensation, isomerization and oxidative decarboxylation to form di, tri, tetra, penta, and hexahomomethionines. Mono, di, tri, tetra, penta, and hexahomomethionines are precursors for aliphatic glucosinolates biosynthesis in Arabidopsis. The cytosolic recycled methionine (S-adenosyl-L-methionine cycle II), not the plastid-located de novo synthesized methionine, is believed to be the substrate for methionine chain elongation and glucosinolate biosynthesis [PMID 17056707]. First, the first enzyme in the chain elongation pathway, methionine-oxo-acid transaminase (AT-BCAT4), is cytosolic. Second, the gene expressions of AT-BCAT4 and the two cytosolic methionine synthase, involved in the SAM cycle, are strongly co-regulated.
